Flp/Tad pili in Rhizobacter gummiphilus NS21

Genome GCF_002116905.1 (Betaproteobacteria); 2 of 12 orthologous groups present.

- CpaF, Flp/Tad pilus assembly ATPase CpaF/TadA (COG4962): A4W93_RS16820 (WP_085751701.1, 325 aa)
- TadD, Flp/Tad pilus assembly pilotin TadD, contains TPR repeats (COG5010): A4W93_RS05025 (WP_085749569.1, 612 aa)
Not found in this genome: CpaA (COG4960), CpaB (COG3745), CpaC (COG4964), CpaE (COG4963), Flp (COG3847), RcpB (COG6008), TadB (COG4965), TadC (COG2064), TadE (COG4961), TadF (COG6007)
